Organism: Pisum sativum
Source: MapMan bin assignment (PLAZA 5.0)

Genes assigned to this bin (1):
- Psat0s1394g0040

MapMan bin: External stimuli response > symbiont > lipid biosynthesis > glycerol-3-phosphate acyl transferase (RAM2)
Identifier: 26.10.3.2
Parent bin: External stimuli response > symbiont > lipid biosynthesis
